Organism: Nitratifractor salsuginis DSM 16511, genome GCF_000186245.1 (Campylobacterota); 2 of 5 orthologous groups of one pathway present.

- Apt, Adenine/guanine phosphoribosyltransferases (COG0503; EC 2.4.2.7): NITSA_RS05570 (WP_013554043.1, 185 aa)
  AMP + diphosphate = 5-phospho-alpha-D-ribose 1-diphosphate + adenine
- Hpt1, Hypoxanthine phosphoribosyltransferase (COG2236; EC  2.4.2.8;EC 2.4.2.22): NITSA_RS08625 (WP_013554633.1, 148 aa)
  IMP + diphosphate = hypoxanthine + 5-phospho-alpha-D-ribose 1-diphosphate; XMP + diphosphate = xanthine + 5-phospho-alpha-D-ribose 1-diphosphate
Not found in this genome: DeoD (COG0813), XapA (COG0005), HptA (COG0634)

Pathway or system: Purine salvage.
